MapMan bin: Cell cycle organisation > mitosis and meiosis > chromosome segregation > kinetochore proteins
Species: Selaginella moellendorffii
Database: MapMan bin assignment (PLAZA 5.0)
Identifier: 13.3.2.3
Parent bin: Cell cycle organisation > mitosis and meiosis > chromosome segregation
Child terms with annotated genes: Cell cycle organisation > mitosis and meiosis > chromosome segregation > kinetochore proteins > kinetochore assembly protein (CENP-C) (1); Cell cycle organisation > mitosis and meiosis > chromosome segregation > kinetochore proteins > NDC80 outer kinetochore complex (3); Cell cycle organisation > mitosis and meiosis > chromosome segregation > kinetochore proteins > center kinetochore protein (Mis12) (1)

Cell cycle organisation > mitosis and meiosis > chromosome segregation > kinetochore proteins > kinetochore assembly protein (CENP-C) (1):
SMO203G0255

Cell cycle organisation > mitosis and meiosis > chromosome segregation > kinetochore proteins > NDC80 outer kinetochore complex (3):
SMO364G0587, SMO200G0114, SMO254G0006

Cell cycle organisation > mitosis and meiosis > chromosome segregation > kinetochore proteins > center kinetochore protein (Mis12) (1):
SMO367G0361
